Organism: Vibrio algicola. Proteins placed by automatic annotation (unreviewed entries).

Sub-pathway: prephenate from chorismate
Step 1 of 1: chorismate mutase (EC 5.4.99.5); prephenate dehydrogenase (EC 1.3.1.12). Genes: tyrA (GFB47_08990, A0A5Q0TEI4)
  chorismate = prephenate [RHEA:13897]
  prephenate + NAD(+) = 3-(4-hydroxyphenyl)pyruvate + CO2 + NADH [RHEA:13869]
Step 1 of 1: chorismate mutase (EC 5.4.99.5); prephenate dehydratase (EC 4.2.1.51). Genes: pheA (GFB47_08955, A0A5Q0TEE2)
  chorismate = prephenate [RHEA:13897]
  prephenate + H(+) = 3-phenylpyruvate + CO2 + H2O [RHEA:21648]

Pathway: prephenate biosynthesis (metabolic intermediate biosynthesis) in Vibrio algicola.
